Glycolysis / Gluconeogenesis in Crenotalea thermophila DSM 14807
Subsystem of EMBL GEMs Crenotalea thermophila DSM 14807, a genome-scale metabolic model of Crenotalea thermophila DSM 14807. It holds 20 reactions and 25 genes.
The model file names no subsystems; reactions are grouped by the subsystem or pathway that their identifiers have in BiGG, VMH, KEGG or MetaCyc, so a group may be only a fragment of its pathway.

- Ethanol + NADP+ <=> Acetaldehyde + H+ + NADPH in the cytosol. Alcohol dehydrogenase (ethanol, NADP) (EC 1.1.1.1, 1.1.1.184, 1.1.1.2), encoded by WP_092458848.1 or WP_092461007.1.
- D-Glycerate 2-phosphate <=> H2O + Phosphoenolpyruvate in the cytosol. Enolase (EC 4.2.1.11), encoded by WP_092457810.1 or WP_092460779.1.
- ADP + H+ + Phosphoenolpyruvate => ATP + Pyruvate in the cytosol. Pyruvate kinase (EC 2.7.1.40), encoded by WP_092459360.1 or WP_092460555.1.
- D-Glucose 1-phosphate + H2O => D-Glucose + Phosphate in the periplasm. Glucose-1-phosphatase (EC 3.1.3.10), encoded by WP_092460349.1.
- Beta D glucose 6 phosphate <=> D-Fructose 6-phosphate in the cytosol. Glucose 6 phosphate isomerase (EC 5.3.1.9), no gene assigned.
- ATP + D-Fructose 6-phosphate => ADP + D-Fructose 1,6-bisphosphate + H+ in the cytosol. Phosphofructokinase (EC 2.7.1.11), encoded by WP_092460553.1.
- D-Fructose 1,6-bisphosphate <=> Dihydroxyacetone phosphate + Glyceraldehyde 3-phosphate in the cytosol. Fructose-bisphosphate aldolase (EC 4.1.2.13), encoded by WP_092460165.1.
- Dihydroxyacetone phosphate <=> Glyceraldehyde 3-phosphate in the cytosol. Triose-phosphate isomerase (EC 5.3.1.1), encoded by WP_092455973.1 or WP_092459528.1.
- Glyceraldehyde 3-phosphate + NAD+ + Phosphate <=> 3-Phospho-D-glyceroyl phosphate + H+ + NADH in the cytosol. Glyceraldehyde-3-phosphate dehydrogenase (EC 1.2.1.59), encoded by WP_092459526.1.
- 3-Phospho-D-glycerate + ATP <=> 3-Phospho-D-glyceroyl phosphate + ADP in the cytosol. Phosphoglycerate kinase (EC 2.7.2.3), encoded by WP_092459528.1.
- D-Fructose 1,6-bisphosphate + H2O => D-Fructose 6-phosphate + Phosphate in the cytosol. Fructose-bisphosphatase (EC 3.1.3.11), encoded by WP_092460421.1.
- D-Glucose 6-phosphate <=> D-Fructose 6-phosphate in the cytosol. Glucose-6-phosphate isomerase (EC 5.3.1.9), encoded by WP_092456962.1.
- ATP + D-Glucose => ADP + D-Glucose 6-phosphate + H+ in the cytosol. Hexokinase (D-glucose:ATP) (EC 2.7.1.2), encoded by WP_092460126.1 or WP_092460598.1 or WP_092460865.1.
- GTP + Oxaloacetate => CO2 + GDP + Phosphoenolpyruvate in the cytosol. PEPCK re (EC 4.1.1.32), encoded by WP_092460995.1.
- D-Glycerate 2-phosphate <=> 3-Phospho-D-glycerate in the cytosol. Phosphoglycerate mutase (EC 5.4.2.12), encoded by WP_092460690.1 or WP_092460949.1.
- Glycogen => Branching glycogen in the cytosol. 1,4-alpha-glucan branching enzyme (glycogen -> bglycogen) (EC 2.4.1.18), encoded by WP_092460440.1.
- Branching glycogen => Glycogen in the cytosol. Glycogen debranching enzyme (bglycogen -> glycogen) (EC 2.4.1.18), no gene assigned.
- Glycogen + Phosphate => D-Glucose 1-phosphate in the cytosol. Glycogen phosphorylase, encoded by WP_092458268.1 or WP_092458365.1 or WP_092460440.1.
- ATP + D-Glucose 1-phosphate + H+ => ADPglucose + Diphosphate in the cytosol. Glucose-1-phosphate adenylyltransferase (EC 2.7.7.27), encoded by WP_092460349.1.
- ADPglucose => ADP + Glycogen + H+ in the cytosol. Glycogen synthase (ADPGlc) (EC 2.4.1.21), encoded by WP_092457765.1 or WP_092460346.1.

Genes: WP_092458848.1, WP_092461007.1, WP_092457810.1, WP_092460779.1, WP_092460165.1, WP_092460421.1, WP_092460349.1, WP_092459526.1, WP_092460440.1, WP_092458268.1, WP_092458365.1, WP_092457765.1, WP_092460346.1, WP_092460126.1, WP_092460598.1, WP_092460865.1, WP_092460995.1, WP_092460553.1, WP_092456962.1, WP_092459528.1, WP_092460690.1, WP_092460949.1, WP_092459360.1, WP_092460555.1, WP_092455973.1